Pathway: Exopolysaccharide biosynthesis - Bradyrhizobium septentrionale
KEGG pathway bsep00543
Organism: Bradyrhizobium septentrionale (Prokaryotes > Bacteria > Alphaproteobacteria > Bradyrhizobium)
Genes are placed on KEGG's reference pathway by orthology. The organism may not use every step.
Class: Metabolism > Glycan biosynthesis and metabolism

Extracellular polysaccharides or exopolysaccharides (EPS) are diverse macromolecules synthesized by microorganisms and secreted into the surrounding environment. Major parts of biofilms for bacterial communities are formed by exopolysaccharides, such as colonic acid, alginate, Psl polysaccharide, poly-N-acetyl-glucosamine and vibrio polysaccharide. Other examples of EPSs include amylovoran and stewartan in plant-pathogenic bacteria, as well as industrially used xanthan.

Genes:
HAP48_0005515: hypothetical protein [K00640; EC 2.3.1.30]
HAP48_0008095: serine O-acetyltransferase [K00640; EC 2.3.1.30]
HAP48_0020935: serine acetyltransferase [K00640; EC 2.3.1.30]
cysE (HAP48_0045470): serine O-acetyltransferase [K00640; EC 2.3.1.30]
